Organism: Luteitalea pratensis. Proteins placed by automatic annotation (unreviewed entries).

Other members. Genes: menC (LuPra_01243, A0A143PHP4)

Pathway: 1,4-dihydroxy-2-naphthoate biosynthesis (quinol/quinone metabolism) in Luteitalea pratensis.
